# Protein biosynthesis > organelle machinery > mitochondrial ribosome > small ribosomal subunit proteome > component mtRPS16

Organism: Panicum hallii
Source: MapMan bin assignment (PLAZA 5.0)

Genes assigned to this bin (2):
- Pahal.2G318800
- Pahal.6G270900

Identifier: 17.7.1.2.14
Parent bin: Protein biosynthesis > organelle machinery > mitochondrial ribosome > small ribosomal subunit proteome
